# Carubv10012162m.g targets

Organism: Capsella rubella
Source: PlantRegMap
Method: promoter scan with the factor's binding motif, no further support

Genes with the motif in their promoter (361):
Carubv10000028m.g, Carubv10000074m.g, Carubv10000241m.g, Carubv10000247m.g, Carubv10000267m.g, Carubv10000308m.g, Carubv10000375m.g, Carubv10000416m.g, Carubv10000647m.g, Carubv10000728m.g, Carubv10000758m.g, Carubv10000859m.g, Carubv10000963m.g, Carubv10001018m.g, Carubv10001020m.g, Carubv10001022m.g, Carubv10001155m.g, Carubv10001338m.g, Carubv10001364m.g, Carubv10001421m.g, Carubv10001705m.g, Carubv10001914m.g, Carubv10001921m.g, Carubv10001933m.g, Carubv10001959m.g,
Carubv10002115m.g, Carubv10002162m.g, Carubv10002259m.g, Carubv10002326m.g, Carubv10002515m.g, Carubv10002577m.g, Carubv10002799m.g, Carubv10002871m.g, Carubv10002998m.g, Carubv10003065m.g, Carubv10003130m.g, Carubv10003148m.g, Carubv10003324m.g, Carubv10003344m.g, Carubv10003372m.g, Carubv10003684m.g, Carubv10003686m.g, Carubv10003720m.g, Carubv10003775m.g, Carubv10003820m.g, Carubv10003873m.g, Carubv10003958m.g, Carubv10003971m.g, Carubv10004174m.g, Carubv10004202m.g,
Carubv10004269m.g, Carubv10004292m.g, Carubv10004321m.g, Carubv10004456m.g, Carubv10004521m.g, Carubv10004580m.g, Carubv10004582m.g, Carubv10004668m.g, Carubv10004828m.g, Carubv10004966m.g, Carubv10005110m.g, Carubv10005138m.g, Carubv10005216m.g, Carubv10005256m.g, Carubv10005396m.g, Carubv10005443m.g, Carubv10005468m.g, Carubv10005480m.g, Carubv10005561m.g, Carubv10005572m.g, Carubv10005773m.g, Carubv10005844m.g, Carubv10005958m.g, Carubv10006057m.g, Carubv10006264m.g,
Carubv10006365m.g, Carubv10006389m.g, Carubv10006471m.g, Carubv10006487m.g, Carubv10006590m.g, Carubv10006746m.g, Carubv10006889m.g, Carubv10007060m.g, Carubv10007185m.g, Carubv10007392m.g, Carubv10007442m.g, Carubv10007516m.g, Carubv10007571m.g, Carubv10007679m.g, Carubv10007745m.g, Carubv10007820m.g, Carubv10007979m.g, Carubv10007998m.g, Carubv10008014m.g, Carubv10008016m.g, Carubv10008084m.g, Carubv10008106m.g, Carubv10008206m.g, Carubv10008221m.g, Carubv10008273m.g,
Carubv10008292m.g, Carubv10008369m.g, Carubv10008385m.g, Carubv10008438m.g, Carubv10008459m.g, Carubv10008575m.g, Carubv10008746m.g, Carubv10008807m.g, Carubv10008879m.g, Carubv10009147m.g, Carubv10009441m.g, Carubv10009662m.g, Carubv10009672m.g, Carubv10009749m.g, Carubv10009854m.g, Carubv10009978m.g, Carubv10010092m.g, Carubv10010235m.g, Carubv10010250m.g, Carubv10010410m.g, Carubv10010434m.g, Carubv10010446m.g, Carubv10010453m.g, Carubv10010454m.g, Carubv10010550m.g,
Carubv10010665m.g, Carubv10010772m.g, Carubv10010793m.g, Carubv10010814m.g, Carubv10010927m.g, Carubv10010938m.g, Carubv10011075m.g, Carubv10011133m.g, Carubv10011137m.g, Carubv10011170m.g, Carubv10011204m.g, Carubv10011462m.g, Carubv10011474m.g, Carubv10011504m.g, Carubv10011593m.g, Carubv10011701m.g, Carubv10011727m.g, Carubv10011872m.g, Carubv10011973m.g, Carubv10012034m.g, Carubv10012117m.g, Carubv10012139m.g, Carubv10012230m.g, Carubv10012238m.g, Carubv10012286m.g,
Carubv10012378m.g, Carubv10012431m.g, Carubv10012439m.g, Carubv10012519m.g, Carubv10012850m.g, Carubv10012876m.g, Carubv10012901m.g, Carubv10012927m.g, Carubv10013122m.g, Carubv10013158m.g, Carubv10013505m.g, Carubv10013620m.g, Carubv10013636m.g, Carubv10013759m.g, Carubv10013818m.g, Carubv10013826m.g, Carubv10013827m.g, Carubv10013875m.g, Carubv10013888m.g, Carubv10013918m.g, Carubv10013928m.g, Carubv10014004m.g, Carubv10014045m.g, Carubv10014268m.g, Carubv10014388m.g,
Carubv10014426m.g, Carubv10014451m.g, Carubv10014769m.g, Carubv10015262m.g, Carubv10015303m.g, Carubv10015855m.g, Carubv10015917m.g, Carubv10016121m.g, Carubv10016127m.g, Carubv10016270m.g, Carubv10016324m.g, Carubv10016354m.g, Carubv10016437m.g, Carubv10016487m.g, Carubv10016501m.g, Carubv10016555m.g, Carubv10016605m.g, Carubv10016741m.g, Carubv10016813m.g, Carubv10016850m.g, Carubv10016910m.g, Carubv10016928m.g, Carubv10017013m.g, Carubv10017038m.g, Carubv10017161m.g,
Carubv10017214m.g, Carubv10017250m.g, Carubv10017301m.g, Carubv10017348m.g, Carubv10017552m.g, Carubv10017563m.g, Carubv10017710m.g, Carubv10017793m.g, Carubv10017847m.g, Carubv10017866m.g, Carubv10017911m.g, Carubv10017948m.g, Carubv10017987m.g, Carubv10018082m.g, Carubv10018112m.g, Carubv10018116m.g, Carubv10018142m.g, Carubv10018160m.g, Carubv10018427m.g, Carubv10018498m.g, Carubv10018549m.g, Carubv10018558m.g, Carubv10018566m.g, Carubv10018642m.g, Carubv10018687m.g,
Carubv10018752m.g, Carubv10018753m.g, Carubv10018791m.g, Carubv10018792m.g, Carubv10018808m.g, Carubv10019022m.g, Carubv10019081m.g, Carubv10019181m.g, Carubv10019248m.g, Carubv10019277m.g, Carubv10019420m.g, Carubv10019521m.g, Carubv10019845m.g, Carubv10019849m.g, Carubv10020044m.g, Carubv10020086m.g, Carubv10020154m.g, Carubv10020224m.g, Carubv10020246m.g, Carubv10020326m.g, Carubv10020500m.g, Carubv10020524m.g, Carubv10020627m.g, Carubv10020634m.g, Carubv10020693m.g,
Carubv10020805m.g, Carubv10020827m.g, Carubv10021019m.g, Carubv10021172m.g, Carubv10021219m.g, Carubv10021274m.g, Carubv10021315m.g, Carubv10021366m.g, Carubv10021424m.g, Carubv10021471m.g, Carubv10021488m.g, Carubv10021556m.g, Carubv10021679m.g, Carubv10021684m.g, Carubv10021739m.g, Carubv10021784m.g, Carubv10021839m.g, Carubv10021955m.g, Carubv10022014m.g, Carubv10022068m.g, Carubv10022096m.g, Carubv10022456m.g, Carubv10022467m.g, Carubv10022477m.g, Carubv10022489m.g,
Carubv10022570m.g, Carubv10022734m.g, Carubv10022931m.g, Carubv10022947m.g, Carubv10022954m.g, Carubv10022981m.g, Carubv10023167m.g, Carubv10023173m.g, Carubv10023185m.g, Carubv10023262m.g, Carubv10023498m.g, Carubv10023557m.g, Carubv10023576m.g, Carubv10023594m.g, Carubv10023745m.g, Carubv10023847m.g, Carubv10024069m.g, Carubv10024078m.g, Carubv10024104m.g, Carubv10024120m.g, Carubv10024261m.g, Carubv10024298m.g, Carubv10024314m.g, Carubv10024361m.g, Carubv10024447m.g,
Carubv10024449m.g, Carubv10024499m.g, Carubv10024739m.g, Carubv10024812m.g, Carubv10024815m.g, Carubv10024824m.g, Carubv10024851m.g, Carubv10024908m.g, Carubv10024999m.g, Carubv10025258m.g, Carubv10025296m.g, Carubv10025297m.g, Carubv10025356m.g, Carubv10025401m.g, Carubv10025406m.g, Carubv10025492m.g, Carubv10025569m.g, Carubv10025688m.g, Carubv10025741m.g, Carubv10025805m.g, Carubv10025920m.g, Carubv10026005m.g, Carubv10026099m.g, Carubv10026138m.g, Carubv10026196m.g,
Carubv10026240m.g, Carubv10026425m.g, Carubv10026477m.g, Carubv10026557m.g, Carubv10026622m.g, Carubv10026693m.g, Carubv10026898m.g, Carubv10027036m.g, Carubv10027117m.g, Carubv10027175m.g, Carubv10027285m.g, Carubv10027338m.g, Carubv10027364m.g, Carubv10027413m.g, Carubv10027451m.g, Carubv10027453m.g, Carubv10027454m.g, Carubv10027530m.g, Carubv10027610m.g, Carubv10027617m.g, Carubv10027735m.g, Carubv10027837m.g, Carubv10027872m.g, Carubv10027888m.g, Carubv10028052m.g,
Carubv10028084m.g, Carubv10028189m.g, Carubv10028210m.g, Carubv10028238m.g, Carubv10028239m.g, Carubv10028293m.g, Carubv10028303m.g, Carubv10028386m.g, Carubv10028396m.g, Carubv10028453m.g, Carubv10028509m.g
